Glycolysis/gluconeogenesis in Blautia luti ERR2221098
Subsystem of AGORA2 Blautia luti ERR2221098, a genome-scale metabolic model of Blautia luti ERR2221098, version 2.01. It holds 25 reactions and 31 genes.

- Ethanol + Nicotinamide adenine dinucleotide ⇌ Acetaldehyde + proton + Nicotinamide adenine dinucleotide - reduced in the cytosol. alcohol dehydrogenase (ethanol) (EC 1.1.1.1, 1.1.1.71), encoded by ERR2221098.contigs.RAST.CDS.2797 or ERR2221098.contigs.RAST.CDS.753 or ERR2221098.contigs.RAST.CDS.3790 or ERR2221098.contigs.RAST.CDS.719.
- Acetaldehyde + Water + Nicotinamide adenine dinucleotide → Acetate + 2 proton + Nicotinamide adenine dinucleotide - reduced in the cytosol. Aldehyde Dehydrogenase (Acetaldehyde, NAD) (EC 1.2.1.3, 1.2.1.5), encoded by ERR2221098.contigs.RAST.CDS.752 or ERR2221098.contigs.RAST.CDS.3101.
- D-Glycerate 2-phosphate ⇌ Water + Phosphoenolpyruvate in the cytosol. Enolase (EC 4.2.1.11), encoded by ERR2221098.contigs.RAST.CDS.490 or ERR2221098.contigs.RAST.CDS.31 or ERR2221098.contigs.RAST.CDS.433.
- ADP + proton + Phosphoenolpyruvate → ATP + Pyruvate in the cytosol. Pyruvate Kinase (EC 2.7.1.40), encoded by ERR2221098.contigs.RAST.CDS.3648.
- L-lactate + Nicotinamide adenine dinucleotide ⇌ proton + Nicotinamide adenine dinucleotide - reduced + Pyruvate in the cytosol. L-Lactate Dehydrogenase (EC 1.1.1.27), encoded by ERR2221098.contigs.RAST.CDS.853.
- ATP + hydrogenphosphate + Pyruvate → AMP + proton + Phosphoenolpyruvate + Diphosphate in the cytosol. Pyruvate,phosphate dikinase. (EC 2.7.9.1), encoded by ERR2221098.contigs.RAST.CDS.747.
- ATP + D-Fructose 1-phosphate → ADP + D-Fructose 1,6-bisphosphate + proton in the cytosol. fructose-1-phosphate kinase (EC 2.7.1.56), encoded by ERR2221098.contigs.RAST.CDS.867 and unknown gene.
- D-Fructose 1,6-bisphosphate ⇌ Dihydroxyacetone phosphate + Glyceraldehyde 3-phosphate in the cytosol. Fructose-Bisphosphate Aldolase (EC 4.1.2.13), encoded by ERR2221098.contigs.RAST.CDS.236.
- Dihydroxyacetone phosphate ⇌ Glyceraldehyde 3-phosphate in the cytosol. Triose-Phosphate Isomerase (EC 5.3.1.1), encoded by ERR2221098.contigs.RAST.CDS.2522.
- Glyceraldehyde 3-phosphate + Nicotinamide adenine dinucleotide + hydrogenphosphate ⇌ 3-Phospho-D-glyceroyl phosphate + proton + Nicotinamide adenine dinucleotide - reduced in the cytosol. Glyceraldehyde-3-Phosphate Dehydrogenase (EC 1.2.1.12, 1.2.1.59), encoded by ERR2221098.contigs.RAST.CDS.2524.
- 3-Phospho-D-glyceroyl phosphate + Water → 3-Phospho-D-glycerate + proton + hydrogenphosphate in the cytosol. Acylphosphatase (EC 3.6.1.7), encoded by ERR2221098.contigs.RAST.CDS.3033.
- 3-Phospho-D-glycerate + ATP ⇌ 3-Phospho-D-glyceroyl phosphate + ADP in the cytosol. Phosphoglycerate Kinase (EC 2.7.2.3), encoded by ERR2221098.contigs.RAST.CDS.2523.
- D-Glycerate 2-phosphate ⇌ 3-Phospho-D-glycerate in the cytosol. Phosphoglycerate Mutase (EC 5.4.2.1, 5.4.2.11, 5.4.2.12), encoded by ERR2221098.contigs.RAST.CDS.2514.
- D-Fructose 1,6-bisphosphate + Water → D-Fructose 6-phosphate + hydrogenphosphate in the cytosol. Fructose-Bisphosphatase (EC 3.1.3.11), encoded by ERR2221098.contigs.RAST.CDS.2084.
- beta-D-glucose 6-phosphate ⇌ D-Fructose 6-phosphate in the cytosol. beta-D-Glucose 6-phosphate ketol-isomerase (EC 5.3.1.9), encoded by ERR2221098.contigs.RAST.CDS.3498.
- ATP + D-Fructose 6-phosphate → ADP + D-Fructose 1,6-bisphosphate + proton in the cytosol. Phosphofructokinase (EC 2.7.1.11), encoded by ERR2221098.contigs.RAST.CDS.306 or ERR2221098.contigs.RAST.CDS.746 or ERR2221098.contigs.RAST.CDS.1608 or ERR2221098.contigs.RAST.CDS.952.
- D-Glucose 6-phosphate ⇌ D-Fructose 6-phosphate in the cytosol. Glucose-6-Phosphate Isomerase (EC 5.3.1.9), encoded by ERR2221098.contigs.RAST.CDS.3498.
- beta D-glucose ⇌ D-glucose in the cytosol. aldose 1-epimerase (glucose), reversible (EC 5.1.3.3), encoded by ERR2221098.contigs.RAST.CDS.3976.
- ATP + D-glucose → ADP + D-Glucose 6-phosphate + proton in the cytosol. Hexokinase (D-Glucose:ATP) (EC 2.7.1.1, 2.7.1.2), encoded by ERR2221098.contigs.RAST.CDS.3180.
- D-Glucose 6-phosphate ⇌ beta-D-glucose 6-phosphate in the cytosol. alpha-D-Glucose 6-phosphate ketol-isomerase (EC 5.3.1.9), encoded by ERR2221098.contigs.RAST.CDS.3498.
- D-Glucose 1-phosphate ⇌ D-Glucose 6-phosphate in the cytosol. Phosphoglucomutase (EC 5.4.2.2, 5.4.2.5, 5.4.2.8), no gene assigned.
- ATP + D-Glucose 1-phosphate + proton → ADP alpha-D-glucoside(2-) + Diphosphate in the cytosol. glucose-1-phosphate adenylyltransferase (EC 2.7.7.27), encoded by ERR2221098.contigs.RAST.CDS.44 and (ERR2221098.contigs.RAST.CDS.959 or ERR2221098.contigs.RAST.CDS.45 or ERR2221098.contigs.RAST.CDS.960).
- ATP + beta D-glucose → ADP + beta-D-glucose 6-phosphate + proton in the cytosol. ATPD-glucose 6-phosphotransferase (EC 2.7.1.1), encoded by ERR2221098.contigs.RAST.CDS.3180.
- ATP + D-Tagatose 6-phosphate → ADP + proton + D-Tagatose 1,6-biphosphate in the cytosol. Phosphofructokinase (EC 2.7.1.11), encoded by (ERR2221098.contigs.RAST.CDS.867 and unknown gene) or (ERR2221098.contigs.RAST.CDS.1608 or ERR2221098.contigs.RAST.CDS.952 or ERR2221098.contigs.RAST.CDS.306 or ERR2221098.contigs.RAST.CDS.746).
- D-Glyceraldehyde + Water + Nicotinamide adenine dinucleotide ⇌ D-glycerate + 2 proton + Nicotinamide adenine dinucleotide - reduced in the cytosol. D-Glyceraldehyde:NAD+ Oxidoreductase Ec:1.2.1.3, encoded by ERR2221098.contigs.RAST.CDS.3101 or ERR2221098.contigs.RAST.CDS.752.

Genes: ERR2221098.contigs.RAST.CDS.3033, ERR2221098.contigs.RAST.CDS.2797, ERR2221098.contigs.RAST.CDS.753, ERR2221098.contigs.RAST.CDS.3790, ERR2221098.contigs.RAST.CDS.719, ERR2221098.contigs.RAST.CDS.752, ERR2221098.contigs.RAST.CDS.3101, ERR2221098.contigs.RAST.CDS.490, ERR2221098.contigs.RAST.CDS.31, ERR2221098.contigs.RAST.CDS.433, ERR2221098.contigs.RAST.CDS.236, ERR2221098.contigs.RAST.CDS.2084, ERR2221098.contigs.RAST.CDS.867, ERR2221098.contigs.RAST.CDS.3498, ERR2221098.contigs.RAST.CDS.3976, ERR2221098.contigs.RAST.CDS.2524, ERR2221098.contigs.RAST.CDS.44, ERR2221098.contigs.RAST.CDS.959, ERR2221098.contigs.RAST.CDS.45, ERR2221098.contigs.RAST.CDS.960, ERR2221098.contigs.RAST.CDS.3180, ERR2221098.contigs.RAST.CDS.853, ERR2221098.contigs.RAST.CDS.306, ERR2221098.contigs.RAST.CDS.746, ERR2221098.contigs.RAST.CDS.1608, ERR2221098.contigs.RAST.CDS.952, ERR2221098.contigs.RAST.CDS.2523, ERR2221098.contigs.RAST.CDS.2514, ERR2221098.contigs.RAST.CDS.747, ERR2221098.contigs.RAST.CDS.3648, ERR2221098.contigs.RAST.CDS.2522